Menaquinone biosynthesis in Nonomuraea soli

Class: Quinol/quinone metabolism. Proteins placed by automatic annotation (unreviewed entries).

Sub-pathway: menaquinol from 1,4-dihydroxy-2-naphthoate
Step 1 of 2: 1,4-dihydroxy-2-naphthoate polyprenyltransferase (EC 2.5.1.74). Genes: menA (HNR30_000206, A0A7W0CCZ9)
  an all-trans-polyprenyl diphosphate + 1,4-dihydroxy-2-naphthoate + H(+) = a 2-demethylmenaquinol + CO2 + diphosphate [RHEA:26478]
Step 2 of 2: demethylmenaquinone methyltransferase (EC 2.1.1.163). Genes: menG (HNR30_009320, A0A7W0CVJ5)
  a 2-demethylmenaquinol + S-adenosyl-L-methionine = a menaquinol + S-adenosyl-L-homocysteine + H(+) [RHEA:42640]

Not placed at a step:
Member: o-succinylbenzoate synthase (EC 4.2.1.113). Genes: menC (HNR30_007759, A0A7W0CS76)
  (1R,6R)-6-hydroxy-2-succinyl-cyclohexa-2,4-diene-1-carboxylate = 2-succinylbenzoate + H2O [RHEA:10196]
Member: 2-succinyl-5-enolpyruvyl-6-hydroxy-3-cyclohexene-1-carboxylic-acid synthase (EC 2.2.1.9). Genes: menD (HNR30_007760, A0A7W0CSG6)
  isochorismate + 2-oxoglutarate + H(+) = 5-enolpyruvoyl-6-hydroxy-2-succinyl-cyclohex-3-ene-1-carboxylate + CO2 [RHEA:25593]
Member: 1,4-dihydroxy-2-naphthoyl-CoA synthase (EC 4.1.3.36). Genes: menB (HNR30_003298, A0A7W0CIQ6)
  2-succinylbenzoyl-CoA + H(+) = 1,4-dihydroxy-2-naphthoyl-CoA + H2O [RHEA:26562]
Other members. Genes: HNR30_003397 (A0A7W0CIY3), HNR30_007536 (A0A7W0CRW9)
